L-tyrosine biosynthesis in Intrasporangium calvum DSM 43043

Class: Amino-acid biosynthesis. Proteins placed by automatic annotation (unreviewed entries).

Sub-pathway: (4-hydroxyphenyl)pyruvate from prephenate (NAD(+) route)
Step 1 of 1: prephenate dehydrogenase (EC 1.3.1.12). Genes: Intca_1836 (E6SAS5)
  prephenate + NAD(+) = 3-(4-hydroxyphenyl)pyruvate + CO2 + NADH [RHEA:13869]
